cholesterol biosynthesis (plants, early side-chain reductase) in Chordaria linearis
Subsystem of 16bestgem Chordaria linearis, a genome-scale metabolic model of Chordaria linearis. It holds 6 reactions and 12 genes.

1. 5alpha-cholest-7-en-3beta-ol, NADH:oxygen 5-oxidoreductase
   lathosterol + 2 a ferrocytochrome b5 + dioxygen + 2 H+ -> 7-dehydrocholesterol + 2 a ferricytochrome b5 + 2 H2O  (cytosol)
   Genes: (C_linearis_contig13_2536_1) or (C_linearis_contig97_17093_1)

2. Cholesterol:NADP+ delta7-oxidoreductase
   7-dehydrocholesterol + NADPH + H+ -> cholesterol + NADP+  (cytosol)
   Genes: (C_linearis_contig48_11272_1) or (C_linearis_contig72_14892_1)

3. C-4 methylsterol oxidase
   cycloartanol + 6 a ferrocytochrome b5 + 3 dioxygen + 5 H+ -> (3β,9β)-4α-demethyl-4α-carboxy-9,19-cyclolanost-3-ol + 6 a ferricytochrome b5 + 4 H2O  (cytosol)
   Genes: C_linearis_contig17_3935_1

4. RXN-20436
   31-norcycloartanol -> 4α,14α-dimethyl-cholesta-8-enol  (cytosol)
   Genes: C_linearis_contig103_860_1

5. RXN-20438
   4α,14α-dimethyl-cholesta-8-enol + 3 dioxygen + 3 a reduced [NADPH-hemoprotein reductase] -> 4α-methyl-cholesta-8,14-dienol + formate + 4 H2O + 3 an oxidized [NADPH-hemoprotein reductase] + H+  (cytosol)
   Genes: (C_linearis_contig17_4093_1 and C_linearis_contig24_6173_1 and C_linearis_contig24_6057_1 and C_linearis_contig17_4092_1) or (C_linearis_contig24_6057_1 and C_linearis_contig17_4092_1)

6. RXN-20439
   H+ + 4α-methyl-cholesta-8,14-dienol + NADPH -> 4α-methyl-5α-cholesta-8-en-3-ol + NADP+  (cytosol)
   Genes: (C_linearis_contig42_10437_1) or (C_linearis_contig23_5907_1)